Organism: Lupinus albus
Source: MapMan bin assignment (PLAZA 5.0)

Genes assigned to this bin (1):
- Lalb_Chr05g0228761

MapMan bin: DNA damage response > DNA damage sensing and signalling > DNA damage checkpoint activation > 9-1-1 DNA damage sensor complex > component RAD1-LIKE
Identifier: 14.1.3.2.2
Parent bin: DNA damage response > DNA damage sensing and signalling > DNA damage checkpoint activation > 9-1-1 DNA damage sensor complex
